One subsystem of EMBL GEMs Bartonella birtlesii IBS 325, a genome-scale metabolic model of Bartonella birtlesii IBS 325: 7 reactions and 4 genes.
The model file names no subsystems; reactions are grouped by the subsystem or pathway that their identifiers have in BiGG, VMH, KEGG or MetaCyc, so a group may be only a fragment of its pathway.

- 2 Undecaprenyl-diphospho-N-acetylmuramoyl-(N-acetylglucosamine)-L-ala-D-glu-meso-2,6-diaminopimeloyl-D-ala-D-ala [cytosol] -> 2 H+ [cytosol] + 2 Undecaprenyl diphosphate [cytosol] + Two linked disacharide pentapeptide murein units (uncrosslinked, middle of chain) [periplasm]. Murein polymerizing transglycosylase, encoded by WP_006589669.1 or WP_006590230.1.
- Two linked disacharide pentapeptide murein units (uncrosslinked, middle of chain) -> D-Alanyl-D-alanine + Two disacharide linked murein units, pentapeptide corsslinked tripeptide (A2pm->A2pm) (middle of chain) in the periplasm. Murein crosslinking transpeptidase 1B:(A2pm->A2pm) (periplasm), no gene assigned.
- H2O + Two linked disacharide pentapeptide murein units (uncrosslinked, middle of chain) -> D-Alanine + Two linked disacharide pentapeptide and tetrapeptide murein units (uncrosslinked, middle of chain) in the periplasm. Murein D,D-carboxypeptidase (murein5p5p) (periplasm) (EC 3.4.16.4), encoded by WP_017196539.1 or WP_026017322.1.
- H2O + Two linked disacharide pentapeptide and tetrapeptide murein units (uncrosslinked, middle of chain) -> D-Alanine + Two linked disacharide tetrapeptide murein units (uncrosslinked, middle of chain) in the periplasm. Murein D,D-carboxypeptidase (murein5p4p) (periplasm) (EC 3.4.16.4), encoded by WP_017196539.1 or WP_026017322.1.
- H2O + Two linked disacharide pentapeptide murein units (uncrosslinked, middle of chain) -> D-Alanyl-D-alanine + Two linked disacharide pentapeptide and tripeptide murein units (uncrosslinked, middle of chain) in the periplasm. Murein L,D-carboxypeptidase (murein5p5p) (periplasm) (EC 3.4.17.13), no gene assigned.
- H2O + Two linked disacharide pentapeptide and tripeptide murein units (uncrosslinked, middle of chain) -> D-Alanine + Two linked disacharide tetrapeptide and tripeptide murein units (uncrosslinked, middle of chain) in the periplasm. Murein D,D-carboxypeptidase (murein5p3p) (periplasm) (EC 3.4.16.4), encoded by WP_017196539.1 or WP_026017322.1.
- H2O + Two linked disacharide tetrapeptide and tripeptide murein units (uncrosslinked, middle of chain) -> D-Alanine + Two linked disacharide tripeptide murein units (uncrosslinked, middle of chain) in the periplasm. Murein L,D-carboxypeptidase (murein4p3p) (periplasm) (EC 3.4.17.13), no gene assigned.

Subsystem: Murein Biosynthesis